7,8-dihydroneopterin triphosphate biosynthesis in Tenacibaculum lutimaris

Class: Cofactor biosynthesis. Proteins placed by automatic annotation (unreviewed entries).

Sub-pathway: 7,8-dihydroneopterin triphosphate from GTP
Step 1 of 1: GTP cyclohydrolase I (EC 3.5.4.16). Genes: folE (C8N26_2420, A0A420DYY5)
  GTP + H2O = 7,8-dihydroneopterin 3'-triphosphate + formate + H(+) [RHEA:17473]
